# Benzoate degradation - Methylophilus sp. TWE2
KEGG pathway meu00362
Organism: Methylophilus sp. TWE2 (Prokaryotes > Bacteria > Betaproteobacteria > Methylophilus)
The steps and any description are KEGG's general ones. This genome's genes are matched to them by orthology.
Class: Metabolism > Xenobiotics biodegradation and metabolism

Reactions:
* Cyclohexane-1-carboxylate => trans-4-Hydroxycyclohexanecarboxylate. Cyclohexane-1-carboxylate + 2 Reduced ferredoxin + Oxygen + 2 H+ <=> trans-4-Hydroxycyclohexanecarboxylate + 2 Oxidized ferredoxin + H2O (R13327, EC 1.14.15.40). Catalysed by ferredoxin, 2Fe-2S: ACJ67_09355.
* 2-Hydroxymuconate <=> gamma-Oxalocrotonate (R03966, EC 5.3.2.6). Catalysed by 4-oxalocrotonate tautomerase: ACJ67_09050.
